One subsystem of EMBL GEMs Rhodococcus aetherivorans IcdP1, a genome-scale metabolic model of Rhodococcus aetherivorans IcdP1: 8 reactions and 2 genes.
The model file names no subsystems; reactions are grouped by the subsystem or pathway that their identifiers have in BiGG, VMH, KEGG or MetaCyc, so a group may be only a fragment of its pathway.

1. FMN dependent monooxygenase  ethanesulfonate
   O2 + Ethanesulfonate + Flavin mononucleotide reduced => Acetaldehyde + FMN + H+ + H2O + Sulfite  (cytosol)
   Genes: WP_050036146.1

2. Sulfite reductase  NADPH2, EC 1.8.1.2
   4 H+ + 3 NADPH + Sulfite => 3 H2O + Hydrogen sulfide + 3 NADP+  (cytosol)
   Genes: WP_029546785.1

3. FmnRD dependent monooxygenase  methanesulfonate
   Methanesulfonate + O2 + Flavin mononucleotide reduced => Formaldehyde + FMN + H+ + H2O + Sulfite  (cytosol)
   Genes: WP_050036146.1

4. FMN dependent monooxygenase  butanesulfonate
   O2 + Butanesulfonate + Flavin mononucleotide reduced => Butanal + FMN + H+ + H2O + Sulfite  (cytosol)
   Genes: WP_050036146.1

5. FMN dependent monooxygenase  hexanesulfonate
   O2 + Flavin mononucleotide reduced + Hexanesulfonate => FMN + H+ + H2O + Sulfite + Hexanal  (cytosol)
   Genes: WP_050036146.1

6. FMN dependent monooxygenase  taurine
   O2 + Taurine + Flavin mononucleotide reduced => FMN + H+ + H2O + Sulfite + Aminoacetaldehyde  (cytosol)
   Genes: WP_050036146.1

7. FMN dependent monooxygenase  sulfoacetate
   O2 + Flavin mononucleotide reduced + Sulfoacetate => FMN + Glyoxylate + H+ + H2O + Sulfite  (cytosol)
   Genes: WP_050036146.1

8. FMN dependent monooxygenase  isethionate
   O2 + Flavin mononucleotide reduced + Isethionate => FMN + Glycolaldehyde + H+ + H2O + Sulfite  (cytosol)
   Genes: WP_050036146.1

Subsystem: Phosphate and sulfur